A KEGG organism pathway
Organism: Flavobacterium covae (Prokaryotes > Bacteria > Bacteroidota > Flavobacterium)
The steps and any description are KEGG's general ones. This genome's genes are matched to them by orthology.

Reactions:
- 1-Phosphatidyl-D-myo-inositol => Inositol 1-phosphate. 1-Phosphatidyl-D-myo-inositol + H2O <=> Inositol 1-phosphate + 1,2-Diacyl-sn-glycerol (R03332, EC 4.6.1.13). Catalysed by 1-phosphatidylinositol phosphodiesterase: AWN65_13235.
- Glycerone phosphate => D-Glyceraldehyde 3-phosphate. D-Glyceraldehyde 3-phosphate <=> Glycerone phosphate (R01015, EC 5.3.1.1). Catalysed by triosephosphate isomerase (TIM): AWN65_02640.

This pathway is Inositol phosphate metabolism - Flavobacterium covae.
KEGG pathway fcv00562
Class: Metabolism > Carbohydrate metabolism
